Organism: Gallus gallus

Inferred computationally, by protein orthology, from the curated human pathway; names of forms and residue numbers follow that pathway's proteins.

Steps, following the curated links (steps without a link are placed after those that make their inputs):

(1) GST dimers cleave AZA to 6MP
AZA + GSH → 6MP + GS-nitroimidazole
Compartment: cytosol
Catalysed by: GSTA1,A2,M1 dimers, glutathione transferase activity (EC 2.5.1.18)
Where:
  AZA = azathioprine [Guide to Pharmacology:7120]
  GSH = glutathionate(1-)
  6MP = mercaptopurine [Guide to Pharmacology:7226]
  GSTA1,A2,M1 dimers = any of GSTA1 dimer, GSTA1:GSTA2, GSTA2 dimer
  GSTA1 dimer = complex of 2 GSTA1 (GSTA3)
  GSTA1:GSTA2 = complex of Homologues of GSTA2, GSTA1 (GSTA3)
  Homologues of GSTA2 = any of LOC395611(2-222), GSTA4(2-222), GSTA1 (GSTA3), GSTA2
  GSTA2 dimer = complex of 2 Homologues of GSTA2
PMID: 22444596, 16717136, 30987408, 24974183, 6989049
Next: step 11, step 2, step 12

(2) 6MP--HPRT1-->6TIMP
PRPP + 6MP → 6TIMP + PPi
Compartment: cytosol
Catalysed by: HPRT1 tetramer, purine phosphoribosyltransferase activity
Where:
  PRPP = 5-O-phosphonato-alpha-D-ribofuranosyl diphosphate(5-)
  6TIMP = 6-thioinosine-5'-monophosphate(2-)
  HPRT1 tetramer = complex of 8 Mg2+, 4 LOC769866
PMID: 5767308, 9132023
Next: step 7, step 3, step 6, step 8

(3) 6TIMP--IMPDH-->6TXMP
NAD + 6TIMP + H2O → NADH + H+ + 6TXMP
Compartment: cytosol
Catalysed by: IMPDH2 tetramer, IMP dehydrogenase activity (EC 1.1.1.205)
Where:
  6TXMP = 6-Thioxanthine 5'-monophosphate(2-)
  IMPDH2 tetramer = complex of 4 IMPDH2
PMID: 942489
Next: step 8, step 4

(4) 6TXMP--GMPS-->6TGMP
L-Gln + ATP + 6TXMP + H2O → L-Glu + 2 H+ + 6TGMP + PPi + AMP
Compartment: cytosol
Catalysed by: GMPS dimer, GMP synthase (glutamine-hydrolyzing) activity (EC 6.3.5.2)
Where:
  L-Gln = L-glutamine zwitterion
  L-Glu = L-glutamate(1-)
  6TGMP = 6-Thioguanosine monophosphate(2-)
  GMPS dimer = complex of 2 GMPS
PMID: 23816837
Next: step 7, step 5, step 8

(5) 6TGMP--MPK-->6TGDP
ATP + 6TGMP → ADP + 6TGDP
Compartment: cytosol
Catalysed by: GUK1, GMP kinase activity (EC 2.7.4.8)
Where:
  6TGDP = 6-Thioguanosine diphosphate(3-)
PMID: 17277075, 197968, 211390

(6) 6TIMP--TPMT-->6MeTIMP
SAM + 6TIMP → SAH + H+ + 6MeTIMP
Compartment: cytosol
Catalysed by: DEK, thiopurine S-methyltransferase activity (EC 2.1.1.67)
Where:
  SAM = S-adenosyl-L-methionine zwitterion
  SAH = S-adenosyl-L-homocysteine zwitterion
  6MeTIMP = methylthioinosine monophosphate [PubChem Compound:3037883]
PMID: 657528, 7682415, 23811272
Next: step 7, step 8

(7) ABCC4 transports TPMP substrates from cytosol to extracellular region
ABCC4 TPMP substrates [cytosol] + ATP [cytosol] + H2O [cytosol] → ADP [cytosol] + ABCC4 TPMP substrates [extracellular region] + Pi [cytosol]
Catalysed by: ABCC4 [plasma membrane], ATPase-coupled transmembrane transporter activity (EC 7.2.2)
Where:
  ABCC4 TPMP substrates = any of 6MeTIMP, 6TGMP, 6TIMP
PMID: 15747503, 17996297, 12435799

(8) ABCC5 transports TPMP substrates from cytosol to extracellular region
ABCC5 TPMP substrates [cytosol] + ATP [cytosol] + H2O [cytosol] → ADP [cytosol] + ABCC5 TPMP substrates [extracellular region] + Pi [cytosol]
Catalysed by: ABCC5 [plasma membrane], ATPase-coupled transmembrane transporter activity (EC 7.2.2)
Where:
  ABCC5 TPMP substrates = any of 6MeTIMP, 6TGMP, 6TIMP, 6TXMP
PMID: 10840050, 15747503, 12435799

(9) SLC28A2,3 cotransport 6MP and Na+ from extracellular region to cytosol
Na+ [extracellular region] + 6MP [extracellular region] → 6MP [cytosol] + Na+ [cytosol]
Catalysed by: SLC28A2,3 [plasma membrane], nucleoside:sodium symporter activity
Where:
  SLC28A2,3 = any of SLC28A2, SLC28A3
PMID: 16530731, 17996297, 21723252
Next: step 11

(10) SLC29A1,2 transport 6MP from extracellular region to cytosol
6MP [extracellular region] → 6MP [cytosol]
Catalysed by: SLC29A1 [plasma membrane], nucleoside transmembrane transporter activity
PMID: 16530731, 17996297, 21723252
Next: step 11

(11) 6MP--TPMT-->6MeMP
SAM + 6MP → SAH + H+ + 6MeMP
Compartment: cytosol
Catalysed by: DEK, thiopurine S-methyltransferase activity (EC 2.1.1.67)
Where:
  6MeMP = 6-methylthiopurine
PMID: 21270794, 657528, 11479220, 16550163, 28520349, 23400745, 4304985, 2585022, 2758725

(12) 6MP--XDH-->6TU
2 NAD + 2 H2O + 6MP → 6TU + 2 NADH + 2 H+
Compartment: cytosol
Catalysed by: XDH dimer, xanthine oxidase activity (EC 1.17.3.2)
Where:
  6TU = 6-Thiourate
  XDH dimer = complex of 2 Iron Sulfur Cluster, MPT, 2 XDH, FAD(3-)
  MPT = molybdopterin
PMID: 17301077, 8670112, 24824603, 33929082

(13) NUDT15 dimer dephosphorylates 6TdGTP to 6TdGMP
6TdGTP + H2O → 6TdGMP + PPi
Compartment: cytosol
Catalysed by: NUDT15 dimer, 8-oxo-7,8-dihydrodeoxyguanosine triphosphate pyrophosphatase activity (EC 3.6.1.55)
Where:
  6TdGTP = 6-thiodeoxyguanosine triphosphate (4-)
  6TdGMP = 6 thiodeoxyguanosine monophosphate (2-)
  NUDT15 dimer = complex of 2 NUDT15
PMID: 29482072, 26878724, 26238318, 8226881, 34442422
Next: step 14

(14) 6TdGMP--MPK-->6TdGDP
6TdGMP + ATP → ADP + 6TdGDP
Compartment: cytosol
Catalysed by: GUK1, GMP kinase activity (EC 2.7.4.8)
Where:
  6TdGDP = 6 thiodeoxyguanosine diphosphate (3-)
PMID: 17277075, 197968, 211390

(15) p-VAV1,2,3 exchange 6TGTP for GDP on RAC1
6TGTP [cytosol] + RAC1:GDP [plasma membrane] → GDP [cytosol] + RAC1:GDP [plasma membrane]
Catalysed by: p-VAV family [cytosol], guanyl-nucleotide exchange factor activity
Where:
  6TGTP = 6 thioguanosine triphosphate(4-)
  RAC1:GDP = complex of RAC1, GDP
  p-VAV family = any of phospho-LOC107050724 {O4'-phospho-L-tyrosine at 174}, phospho-VAV2, phospho-VAV3
  phospho-VAV2: with O4'-phospho-L-tyrosine at 172
  phospho-VAV3: with O4'-phospho-L-tyrosine at 173
PMID: 12697733, 9099726, 15850391, 23096567

Participating genes (20): ABCC4, ABCC5, DEK, GMPS, GSTA2, GSTA3, GSTA4, GUK1, IMPDH2, LOC107050724, LOC395611, LOC769866, NUDT15, RAC1, SLC28A2, SLC28A3, SLC29A1, VAV2, VAV3, XDH

These steps make up the pathway: Azathioprine ADME
Reactome R-GGA-9748787; GO: xenobiotic metabolic process (GO:0006805)

Part of: Drug ADME

PMID: 8949645, 27239106, 15354273, 33584261